Selenocysteinyl-tRNA(Sec) biosynthesis in Pelagerythrobacter aerophilus

Class: Aminoacyl-tRNA biosynthesis. Proteins placed by automatic annotation (unreviewed entries).

Sub-pathway: L-seryl-tRNA(Sec) from L-serine and tRNA(Sec)
Step 1 of 1: serine--tRNA ligase (EC 6.1.1.11). Genes: serS (D2V04_11950, A0A418NFS1)
  tRNA(Sec) + L-serine + ATP = L-seryl-tRNA(Sec) + AMP + diphosphate + H(+) [RHEA:42580]
  tRNA(Ser) + L-serine + ATP = L-seryl-tRNA(Ser) + AMP + diphosphate + H(+) [RHEA:12292]
